Organism: Bacteroides caecimuris. Proteins placed by automatic annotation (unreviewed entries).

Sub-pathway: CDP-diacylglycerol from sn-glycerol 3-phosphate
Step 3 of 3: phosphatidate cytidylyltransferase (EC 2.7.7.41). Genes: A4V03_01935 (A0A1C7GW14)
  a 1,2-diacyl-sn-glycero-3-phosphate + CTP + H(+) = a CDP-1,2-diacyl-sn-glycerol + diphosphate [RHEA:16229]

Pathway: CDP-diacylglycerol biosynthesis (phospholipid metabolism) in Bacteroides caecimuris.
